# Cationic antimicrobial peptide (CAMP) resistance - Neobacillus cucumis
KEGG pathway ncm01503
Organism: Neobacillus cucumis (Prokaryotes > Bacteria > Bacilli > Neobacillus)
The steps and any description are KEGG's general ones. This genome's genes are matched to them by orthology.
Only part of this genome's gene assignments is listed here.
Class: Human Diseases > Drug resistance: antimicrobial

Interactions and regulation (reference wiring, genes placed by orthology):
* dltC binds D-Alanine.

Genes:
* cwlD (QNK12_00855): N-acetylmuramoyl-L-alanine amidase CwlD [K01448; EC 3.5.1.28]
* QNK12_16010: N-acetylmuramoyl-L-alanine amidase [K01448; EC 3.5.1.28]
* QNK12_23650: SH3 domain-containing protein [K01448; EC 3.5.1.28]
* QNK12_27225: N-acetylmuramoyl-L-alanine amidase [K01448; EC 3.5.1.28]
* QNK12_28505: N-acetylmuramoyl-L-alanine amidase [K01448; EC 3.5.1.28]
* QNK12_29815: N-acetylmuramoyl-L-alanine amidase [K01448; EC 3.5.1.28]
* dltA (QNK12_11330): D-alanine--poly(phosphoribitol) ligase subunit DltA [K03367; EC 6.1.1.13]
* dltD (QNK12_11315): D-alanine transfer protein [K03740]
* QNK12_20100: trypsin-like peptidase domain-containing protein [K04771; EC 3.4.21.107]
* dltC (QNK12_11320): D-alanine--poly(phosphoribitol) ligase subunit DltC [K14188; EC 6.1.1.13]
* mprF (QNK12_20955): bifunctional lysylphosphatidylglycerol flippase/synthetase MprF [K14205; EC 2.3.2.3]
